Organism: Melissococcus plutonius S1, genome GCF_000747585.1 (Bacilli); 10 of 16 orthologous groups of one pathway present.

- RsmA, 16S rRNA A1518 and A1519 N6-dimethyltransferase RsmA/KsgA/DIM1 (COG0030; EC 2.1.1.182): MEPL_RS03155 (WP_013773622.1, 294 aa)
- RsmB, 16S rRNA C967 or C1407 C5-methylase, RsmB/RsmF family (COG0144; EC 2.1.1.176): MEPL_RS01120 (WP_048589633.1, 453 aa)
- RsmC, 16S rRNA G1207 or 23S rRNA G1835 methylase RsmC/RlmG (COG2813; EC 2.1.1.172;EC 2.1.1.174): MEPL_RS01015 (WP_013773162.1, 200 aa)
- RsmD, 16S rRNA G966 N2-methylase RsmD (COG0742; EC 2.1.1.171): MEPL_RS05955 (WP_013774140.1, 187 aa)
- RsmG, 16S rRNA G527 N7-methylase RsmG (COG0357; EC 2.1.1.170): MEPL_RS08285 (WP_015695479.1, 238 aa)
- RmsH, 16S rRNA C1402 N4-methylase RsmH (COG0275; EC 2.1.1.199): MEPL_RS03380 (WP_013773670.1, 316 aa)
- RsmI, 16S rRNA C1402 (ribose-2'-O) methylase RsmI (COG0313; EC 2.1.1.198): MEPL_RS02725 (WP_015695238.1, 288 aa)
- RimM, 16S rRNA maturation factor RimM (COG0806): MEPL_RS04630 (WP_015694957.1, 174 aa)
- RsuA, 16S rRNA U516 or 23S rRNA U2605 pseudouridylate synthase RsuA (COG1187; EC 5.4.99.19): MEPL_RS04725 (WP_013773949.1, 236 aa), MEPL_RS07740 (WP_013774574.1, 243 aa)
- YbeY, 16S rRNA maturation RNase YbeY (COG0319): MEPL_RS05840 (WP_013774119.1, 159 aa)
Not found in this genome: RsmE (COG1385), IMP4 (COG2136), Nop10 (COG2260), Tsr3 (COG2042), GAR1 (COG3277), RlmE (COG0293)

Pathway or system: 16S rRNA modification.
